Amino acid metabolism > aspartate group amino acid biosynthesis > aspartate-derived amino acids > isoleucine > acetolactate synthase complex
Lotus japonicus, MapMan bin assignment (MapMan store resource 543)

Identifier: 4.2.2.8.3
Parent bin: Amino acid metabolism > aspartate group amino acid biosynthesis > aspartate-derived amino acids > isoleucine
Child terms with annotated genes: Amino acid metabolism > aspartate group amino acid biosynthesis > aspartate-derived amino acids > isoleucine > acetolactate synthase complex > catalytic subunit (2); Amino acid metabolism > aspartate group amino acid biosynthesis > aspartate-derived amino acids > isoleucine > acetolactate synthase complex > regulatory subunit (1)

Amino acid metabolism > aspartate group amino acid biosynthesis > aspartate-derived amino acids > isoleucine > acetolactate synthase complex > catalytic subunit (2):
- lotjagi1g1v0338500
- lotjagi6g1v0333700

Amino acid metabolism > aspartate group amino acid biosynthesis > aspartate-derived amino acids > isoleucine > acetolactate synthase complex > regulatory subunit (1):
lotjagi4g1v0387300
